# Protein translocation > chloroplast > thylakoid membrane SRP insertion system

Organism: Hordeum vulgare
Source: MapMan bin assignment (PLAZA 5.0)

Protein translocation > chloroplast > thylakoid membrane SRP insertion system > TIC-to-SRP handover factor (LTD) (1):
- Horvu_MOREX_2H01G304000

Protein translocation > chloroplast > thylakoid membrane SRP insertion system > stromal sorting factor (STIC2) (1):
- Horvu_MOREX_6H01G194800

Protein translocation > chloroplast > thylakoid membrane SRP insertion system > SRP43-SRP54 transit complex (3):
- Horvu_MOREX_4H01G147400
- Horvu_MOREX_4H01G147500
- Horvu_MOREX_4H01G483400

Protein translocation > chloroplast > thylakoid membrane SRP insertion system > SRP receptor protein (cpFtsY) (1):
- Horvu_MOREX_3H01G672500

Protein translocation > chloroplast > thylakoid membrane SRP insertion system > membrane insertase (ALB3/ALB4) (2):
- Horvu_MOREX_5H01G719200
- Horvu_MOREX_3H01G081300

Identifier: 23.1.7
Parent bin: Protein translocation > chloroplast
Child terms with annotated genes: Protein translocation > chloroplast > thylakoid membrane SRP insertion system > TIC-to-SRP handover factor (LTD) (1); Protein translocation > chloroplast > thylakoid membrane SRP insertion system > stromal sorting factor (STIC2) (1); Protein translocation > chloroplast > thylakoid membrane SRP insertion system > SRP43-SRP54 transit complex (3); Protein translocation > chloroplast > thylakoid membrane SRP insertion system > SRP receptor protein (cpFtsY) (1); Protein translocation > chloroplast > thylakoid membrane SRP insertion system > membrane insertase (ALB3/ALB4) (2)
